# beta-Alanine metabolism - Pyrus x bretschneideri (Chinese white pear)
KEGG pathway pxb00410
Organism: Pyrus x bretschneideri (Chinese white pear) (Eukaryotes > Plants > Eudicots > Rose family)
Derived from the reference map by orthology, which does not show that the pathway is active here.
Class: Metabolism > Metabolism of other amino acids

## Pyrimidine degradation, uracil => beta-alanine, thymine => 3-aminoisobutanoate (module M00046, complete in this genome)
Step 1: Uracil <=> 5,6-Dihydrouracil. 5,6-Dihydrouracil + NADP+ <=> Uracil + NADPH + H+ (R00978, EC 1.3.1.2). Catalysed by dihydropyrimidine dehydrogenase (NADP+): 103946911, 103950551.
Step 2: 5,6-Dihydrouracil <=> 3-Ureidopropionate. 5,6-Dihydrouracil + H2O <=> 3-Ureidopropionate (R02269, EC 3.5.2.2). Catalysed by dihydropyrimidinase: 103941526.
Step 3: 3-Ureidopropionate <=> beta-Alanine. 3-Ureidopropionate + H2O <=> beta-Alanine + CO2 + Ammonia (R00905, EC 3.5.1.6). Catalysed by beta-ureidopropionase: 103957810, 103956136.
Step 4: New starting compound: Thymine => (R)-5,6-Dihydrothymine. (R)-5,6-Dihydrothymine + NADP+ <=> Thymine + NADPH + H+ (R01415, EC 1.3.1.2). Catalysed by dihydropyrimidine dehydrogenase (NADP+): 103946911, 103950551.
Step 5: (R)-5,6-Dihydrothymine => (R)-3-Ureidoisobutyrate. (R)-5,6-Dihydrothymine + H2O <=> (R)-3-Ureidoisobutyrate (R03055, EC 3.5.2.2). Catalysed by dihydropyrimidinase: 103941526.
Step 6: (R)-3-Ureidoisobutyrate => (R)-3-Amino-2-methylpropanoate. (R)-3-Ureidoisobutyrate + H2O <=> (R)-3-Amino-2-methylpropanoate + CO2 + Ammonia (R04666, EC 3.5.1.6). Catalysed by beta-ureidopropionase: 103957810, 103956136.

## Malonate semialdehyde pathway, propanoyl-CoA => acetyl-CoA (module M00013, partly present)
Step 1: Propanoyl-CoA <=> Propenoyl-CoA. Propanoyl-CoA + Oxygen <=> Propenoyl-CoA + Hydrogen peroxide (R12356, EC 1.3.3.6). Catalysed by acyl-CoA oxidase: 103942141, 103937274, 103945444, 103936080, 103936085, 103967278, 103966317, 103967012, 103956148.
Step 2: Propenoyl-CoA <=> 3-Hydroxypropionyl-CoA. Reaction R03045. No gene is listed for this step.
Step 3: 3-Hydroxypropionyl-CoA <=> 3-Hydroxypropanoate. 3-Hydroxypropanoate + CoA <=> 3-Hydroxypropionyl-CoA + H2O (R03158, EC 3.1.2.4). Catalysed by 3-hydroxyisobutyryl-CoA hydrolase: 103938969, 103947423, 103929402, 103962236, 103966775, 103953637, 103958460, 103943856.
Step 4: 3-Hydroxypropanoate <=> 3-Oxopropanoate. 3-Hydroxypropanoate + NAD+ <=> 3-Oxopropanoate + NADH + H+ (R01608, EC 1.1.1.59). Catalysed by 3-hydroxyisobutyrate/3-hydroxypropionate dehydrogenase: 103952367.
Step 5: 3-Oxopropanoate => Acetyl-CoA. 3-Oxopropanoate + CoA + NAD+ <=> Acetyl-CoA + CO2 + NADH + H+ (R00705, EC 1.2.1.18, 1.2.1.27). Catalysed by malonate-semialdehyde dehydrogenase (acetylating) / methylmalonate-semialdehyde dehydrogenase: 103955126, 103954704. Alternatively: 3-Oxopropanoate + CoA + NADP+ <=> Acetyl-CoA + CO2 + NADPH + H+ (R00706, EC 1.2.1.18). Catalysed by malonate-semialdehyde dehydrogenase (acetylating) / methylmalonate-semialdehyde dehydrogenase: 103955126, 103954704.

## Further reactions
- beta-Alanine => Pantothenate. ATP + (R)-Pantoate + beta-Alanine <=> AMP + Diphosphate + Pantothenate (R02473, EC 6.3.2.1). Catalysed by pantoate--beta-alanine ligase: 103928674, 103960650.
- L-Aspartate => beta-Alanine. L-Aspartate <=> beta-Alanine + CO2 (R00489, EC 4.1.1.15). Catalysed by glutamate decarboxylase: 103941354, 103946880, 103933810, 103943135, 103956837, 103956813, 103956835.
- Malonyl-CoA => Acetyl-CoA. Malonyl-CoA <=> Acetyl-CoA + CO2 (R00233, EC 4.1.1.9). Catalysed by malonyl-CoA decarboxylase: 103948004.
- Spermine => Spermidine + 3-Aminopropanal. Spermine + Oxygen + H2O <=> Spermidine + 3-Aminopropanal + Hydrogen peroxide (R09076, EC 1.5.3.16, 1.5.3.17). Catalysed by spermine oxidase: 103943993, 103951857; polyamine oxidase: 103945491, 103957582; polyamine oxidase: 103933878, 103947391, 103965587, 103959927, 103956795, 103956798.
- 3-Aminopropanal => beta-Alanine. 3-Aminopropanal + NAD+ + H2O <=> beta-Alanine + NADH + H+ (R00904, EC 1.2.1.3). Catalysed by aldehyde dehydrogenase (NAD+): 103953515, 103953517, 103946793, 103938024, 103967503, 103967515, 103941661, 103966741; aldehyde dehydrogenase family 7 member A1: 103950259, 103929705.
- Spermidine => 1,3-Diaminopropane + 4-Aminobutyraldehyde. Spermidine + Oxygen + H2O <=> 1,3-Diaminopropane + 4-Aminobutyraldehyde + Hydrogen peroxide (R01914, EC 1.5.3.14). Catalysed by polyamine oxidase: 103945491, 103957582.
- 4-Aminobutyraldehyde => 4-Aminobutanoate. 4-Aminobutyraldehyde + NAD+ + H2O <=> 4-Aminobutanoate + NADH + H+ (R02549, EC 1.2.1.3). Catalysed by aldehyde dehydrogenase (NAD+): 103953515, 103953517, 103946793, 103938024, 103967503, 103967515, 103941661, 103966741; aldehyde dehydrogenase family 7 member A1: 103950259, 103929705.
- 1,3-Diaminopropane => 3-Aminopropanal. 1,3-Diaminopropane + Oxygen + H2O <=> 3-Aminopropanal + Ammonia + Hydrogen peroxide (R03139, EC 1.4.3.21). Catalysed by primary-amine oxidase: 103952965, 103935980, 103947299, 103937550, 103958325, 103956668, 103956666, 103956669.
- Spermidine => 3-Aminopropanal. Spermidine + Oxygen + H2O <=> Putrescine + 3-Aminopropanal + Hydrogen peroxide (R09077, EC 1.5.3.17). Catalysed by polyamine oxidase: 103933878, 103947391, 103965587, 103959927, 103956795, 103956798.

## Compounds on the reference map, across all species
Acetyl-CoA; L-Aspartate; Malonyl-CoA; beta-Alanine; Propanoyl-CoA; Uracil; L-Histidine; 3-Oxopropanoate; Spermidine; 4-Aminobutanoate; Malonate; Carnosine; 5,6-Dihydrouracil; 4-Aminobutyraldehyde; Spermine; Propynoate; Pantothenate; Propenoyl-CoA; 1,3-Diaminopropane; 3-Hydroxypropanoate; N-Acetyl-beta-alanine; beta-Alanyl-N(pi)-methyl-L-histidine; beta-Alanyl-CoA; 3-Ureidopropionate; D-4'-Phosphopantothenate; Quinolinate; beta-Alanyl-L-arginine; beta-Alanyl-L-lysine; 3-Aminopropanal; 3-Hydroxypropionyl-CoA; beta-Nitropropanoate; 3-Aminopropiononitrile

## Modules complete in this genome
- Pyrimidine degradation, uracil => beta-alanine, thymine => 3-aminoisobutanoate (M00046)

## Related pathways
- Fatty acid biosynthesis; Pyrimidine metabolism; Alanine, aspartate and glutamate metabolism; Arginine and proline metabolism; Cyanoamino acid metabolism; Propanoate metabolism; Pantothenate and CoA biosynthesis
